UDP-alpha-D-glucuronate biosynthesis in Candidatus Electrothrix marina

Class: Nucleotide-sugar biosynthesis. Proteins placed by automatic annotation (unreviewed entries).

Sub-pathway: UDP-alpha-D-glucuronate from UDP-alpha-D-glucose
Step 1 of 1: UDP-glucose 6-dehydrogenase (EC 1.1.1.22). Genes: VU01_13463 (A0A444JB46)
  UDP-alpha-D-glucose + 2 NAD(+) + H2O = UDP-alpha-D-glucuronate + 2 NADH + 3 H(+) [RHEA:23596]
